A KEGG organism pathway
Organism: Dermabacter vaginalis (Prokaryotes > Bacteria > Actinomycetota > Dermabacter)
Genes are placed on KEGG's reference pathway by orthology. The organism may not use every step.
Only part of this genome's gene assignments is listed here.

Reaction sequence 1 (genes listed for only part of it):
Step 1: CO2 + D-Ribulose 1,5-bisphosphate => 3-Phospho-D-glycerate. Reaction R00024.
Step 2: 3-Phospho-D-glycerate => 3-Phospho-D-glyceroyl phosphate. ATP + 3-Phospho-D-glycerate <=> ADP + 3-Phospho-D-glyceroyl phosphate (R01512, EC 2.7.2.3). Catalysed by phosphoglycerate kinase: DAD186_11410.
Step 3: 3-Phospho-D-glyceroyl phosphate => D-Glyceraldehyde 3-phosphate. D-Glyceraldehyde 3-phosphate + Orthophosphate + NAD+ <=> 3-Phospho-D-glyceroyl phosphate + NADH + H+ (R01061, EC 1.2.1.12). Catalysed by glyceraldehyde 3-phosphate dehydrogenase (phosphorylating): DAD186_11420.
Step 4: D-Glyceraldehyde 3-phosphate <=> Glycerone phosphate (R01015, EC 5.3.1.1). Catalysed by triosephosphate isomerase (TIM): DAD186_11400.
Step 5: D-Glyceraldehyde 3-phosphate + Glycerone phosphate => D-Fructose 1,6-bisphosphate. D-Fructose 1,6-bisphosphate <=> Glycerone phosphate + D-Glyceraldehyde 3-phosphate (R01068, EC 4.1.2.13). Catalysed by fructose-bisphosphate aldolase, class II: DAD186_18640.
Step 6: D-Fructose 1,6-bisphosphate => D-Fructose 6-phosphate. Reaction R00762.
Step 7: D-Fructose 6-phosphate + D-Glyceraldehyde 3-phosphate <=> D-Erythrose 4-phosphate + D-Xylulose 5-phosphate (R01067, EC 2.2.1.1). Catalysed by transketolase: DAD186_11340.
Step 8: D-Erythrose 4-phosphate + Glycerone phosphate => Sedoheptulose 1,7-bisphosphate. Sedoheptulose 1,7-bisphosphate <=> Glycerone phosphate + D-Erythrose 4-phosphate (R01829, EC 4.1.2.13). Catalysed by fructose-bisphosphate aldolase, class II: DAD186_18640.
Step 9: From the product of step 7: D-Erythrose 4-phosphate + D-Fructose 6-phosphate => Sedoheptulose 7-phosphate + D-Glyceraldehyde 3-phosphate. Sedoheptulose 7-phosphate + D-Glyceraldehyde 3-phosphate <=> D-Erythrose 4-phosphate + D-Fructose 6-phosphate (R08575, EC 2.2.1.2). Catalysed by transaldolase: DAD186_11350.
Step 10: From the product of step 8: Sedoheptulose 1,7-bisphosphate => Sedoheptulose 7-phosphate. Reaction R01845.
Step 11: Sedoheptulose 7-phosphate + D-Glyceraldehyde 3-phosphate <=> D-Ribose 5-phosphate + D-Xylulose 5-phosphate (R01641, EC 2.2.1.1). Catalysed by transketolase: DAD186_11340.
Step 12: D-Ribose 5-phosphate <=> D-Ribulose 5-phosphate (R01056, EC 5.3.1.6). Catalysed by ribose 5-phosphate isomerase B: DAD186_07750.
Step 13: From the product of step 11: D-Xylulose 5-phosphate => D-Ribulose 5-phosphate. D-Ribulose 5-phosphate <=> D-Xylulose 5-phosphate (R01529, EC 5.1.3.1). Catalysed by ribulose-phosphate 3-epimerase: DAD186_10880.
Step 14: D-Ribulose 5-phosphate => D-Ribulose 1,5-bisphosphate. Reaction R01523.

Reaction sequence 2 (genes listed for only part of it):
Step 1: Phosphoenolpyruvate => Oxaloacetate. Orthophosphate + Oxaloacetate <=> H2O + Phosphoenolpyruvate + CO2 (R00345, EC 4.1.1.31). Catalysed by phosphoenolpyruvate carboxylase: DAD186_19590.
Step 2: Oxaloacetate => (S)-Malate. Reaction R00343.
Step 3: (S)-Malate <=> Pyruvate + CO2. Reaction R00216.
Step 4: Pyruvate => Phosphoenolpyruvate. ATP + Pyruvate + Orthophosphate <=> AMP + Phosphoenolpyruvate + Diphosphate (R00206, EC 2.7.9.1). Catalysed by pyruvate, orthophosphate dikinase: DAD186_18440.

Name of this pathway: Carbon fixation in photosynthetic organisms - Dermabacter vaginalis
KEGG pathway dva00710
Class: Metabolism > Energy metabolism
